Organism: Metabacillus indicus. Proteins placed by automatic annotation (unreviewed entries).

Sub-pathway: 2-oxobutanoate from L-threonine
Step 1 of 1: threonine ammonia-lyase (EC 4.3.1.19). Genes: ilvA (GS18_0208900, A0A084H019)
  L-threonine = 2-oxobutanoate + NH4(+) [RHEA:22108]

Sub-pathway: L-isoleucine from 2-oxobutanoate
Step 1 of 4: acetolactate synthase (EC 2.2.1.6). Genes: GS18_0212415 (A0A084GX40), GS18_0212420 (A0A084GX41)
  2 pyruvate + H(+) = (2S)-2-acetolactate + CO2 [RHEA:25249]
Step 2 of 4: ketol-acid reductoisomerase (NADP(+)) (EC 1.1.1.86); ketol-acid reductoisomerase [NAD(P)(+)] (EC 1.1.1.383). Genes: ilvC (GS18_0212410, A0A084GX39)
  (2R)-2,3-dihydroxy-3-methylbutanoate + NADP(+) = (2S)-2-acetolactate + NADPH + H(+) [RHEA:22068]
  (2R,3R)-2,3-dihydroxy-3-methylpentanoate + NADP(+) = (S)-2-ethyl-2-hydroxy-3-oxobutanoate + NADPH + H(+) [RHEA:13493]
Step 3 of 4: dihydroxy-acid dehydratase (EC 4.2.1.9). Genes: ilvD (GS18_0208975, A0A084H031)
  (2R)-2,3-dihydroxy-3-methylbutanoate = 3-methyl-2-oxobutanoate + H2O [RHEA:24809]
  (2R,3R)-2,3-dihydroxy-3-methylpentanoate = (S)-3-methyl-2-oxopentanoate + H2O [RHEA:27694]
Step 4 of 4: branched-chain-amino-acid transaminase (EC 2.6.1.42). Genes: ilvE (GS18_0212425, A0A084GX42)
  L-isoleucine + 2-oxoglutarate = (S)-3-methyl-2-oxopentanoate + L-glutamate [RHEA:24801]
  L-leucine + 2-oxoglutarate = 4-methyl-2-oxopentanoate + L-glutamate [RHEA:18321]
  L-valine + 2-oxoglutarate = 3-methyl-2-oxobutanoate + L-glutamate [RHEA:24813]

Pathway: L-isoleucine biosynthesis (amino-acid biosynthesis) in Metabacillus indicus.
